Organism: Phyllostachys edulis
Source: MapMan bin assignment (PLAZA 5.0)

Genes assigned to this bin (4):
PH02Gene09844, PH02Gene20889, PH02Gene25106, PH02Gene37970

MapMan bin: Cell wall organisation > pectin > rhamnogalacturonan I > modification and degradation > rhamnogalacturonan-I O-acetyltransferase (TBL)
Identifier: 21.3.2.2.2
Parent bin: Cell wall organisation > pectin > rhamnogalacturonan I > modification and degradation
